7,8-dihydroneopterin triphosphate biosynthesis in Clostridium argentinense CDC 2741

Class: Cofactor biosynthesis. Proteins placed by automatic annotation (unreviewed entries).

Sub-pathway: 7,8-dihydroneopterin triphosphate from GTP
Step 1 of 1: GTP cyclohydrolase I (EC 3.5.4.16). Genes: folE (U732_1830, A0A0C1QZ87), folE (U732_3897, A0A0C1R3M1)
  GTP + H2O = 7,8-dihydroneopterin 3'-triphosphate + formate + H(+) [RHEA:17473]
